FAD biosynthesis in Escherichia coli S88

Class: Cofactor biosynthesis. Proteins placed by automatic annotation (unreviewed entries).

Sub-pathway: FAD from FMN
Step 1 of 1: FAD synthase (EC 2.7.7.2); riboflavin kinase (EC 2.7.1.26). Genes: ribF (ECS88_0024, B7MAE5)
  FMN + ATP + H(+) = FAD + diphosphate [RHEA:17237]
  riboflavin + ATP = FMN + ADP + H(+) [RHEA:14357]
